Glycerol degradation via glycerol kinase pathway in Duganella radicis

Class: Polyol metabolism. Proteins placed by automatic annotation (unreviewed entries).

Sub-pathway: sn-glycerol 3-phosphate from glycerol
Step 1 of 1: glycerol kinase (EC 2.7.1.30). Genes: glpK (GM676_07020, A0A6L6PEK6)
  glycerol + ATP = sn-glycerol 3-phosphate + ADP + H(+) [RHEA:21644]
